MapMan bin: Photosynthesis > photophosphorylation > photosystem II > assembly > assembly factor (TerC)
Species: Lonicera japonica
Database: MapMan bin assignment (PLAZA 5.0)
Identifier: 1.1.1.3.17
Parent bin: Photosynthesis > photophosphorylation > photosystem II > assembly

Genes assigned to this bin (1):
- Lj2A105T62
